# Predicted complex AFTPH-AP1B1-AP1G1-AP1G2 and others
Organism: Homo sapiens
Complex Portal accession: CPX-18014

Components:
- AP1G1 (AP-1 complex subunit gamma-1, UniProt O43747)
- AP1G2 (AP-1 complex subunit gamma-like 2, UniProt O75843)
- AP1S1 (AP-1 complex subunit sigma-1A, UniProt P61966)
- AP1B1 (AP-1 complex subunit beta-1, UniProt Q10567)
- MEA1 (Male-enhanced antigen 1, UniProt Q16626)
- AFTPH (Aftiphilin, UniProt Q6ULP2)
- AP1S3 (AP-1 complex subunit sigma-3, UniProt Q96PC3)
- AP1M1 (AP-1 complex subunit mu-1, UniProt Q9BXS5)
- KIF13A (Kinesin-like protein KIF13A, UniProt Q9H1H9)
- HEATR5B (HEAT repeat-containing protein 5B, UniProt Q9P2D3)
- SYNRG (Synergin gamma, UniProt Q9UMZ2)
- AP1M2 (AP-1 complex subunit mu-2, UniProt Q9Y6Q5)

hu.MAP: huMAP3_04311.1
Evidence: machine learning method evidence used in automatic assertion (ECO:0008004)